Traes_1DS_34596D06E targets
Triticum aestivum, PlantRegMap

Genes with the motif in their promoter (1056):
EPlTAEG00000000029, EPlTAEG00000000165, EPlTAEG00000000258, EPlTAEG00000000303, EPlTAEG00000000621, EPlTAEG00000000662, EPlTAEG00000000761, EPlTAEG00000000871, EPlTAEG00000000893, EPlTAEG00000001104, EPlTAEG00000001107, EPlTAEG00000001249, EPlTAEG00000001283, EPlTAEG00000001574, EPlTAEG00000001935, EPlTAEG00000001999, EPlTAEG00000002124, EPlTAEG00000002260, EPlTAEG00000002271, EPlTAEG00000002456, EPlTAEG00000002802, EPlTAEG00000002804, EPlTAEG00000002855, EPlTAEG00000003014, EPlTAEG00000003205,
EPlTAEG00000003218, EPlTAEG00000003353, EPlTAEG00000003396, EPlTAEG00000003533, EPlTAEG00000003573, EPlTAEG00000003614, EPlTAEG00000003616, EPlTAEG00000003739, EPlTAEG00000003746, EPlTAEG00000003759, EPlTAEG00000003847, EPlTAEG00000004114, EPlTAEG00000004363, EPlTAEG00000004504, EPlTAEG00000004572, EPlTAEG00000004629, EPlTAEG00000004779, EPlTAEG00000004783, EPlTAEG00000005195, EPlTAEG00000005222, EPlTAEG00000005233, EPlTAEG00000005307, EPlTAEG00000005433, EPlTAEG00000005545, EPlTAEG00000005628,
EPlTAEG00000005754, EPlTAEG00000006048, EPlTAEG00000006076, EPlTAEG00000006098, EPlTAEG00000006123, EPlTAEG00000006249, EPlTAEG00000006585, EPlTAEG00000006742, EPlTAEG00000006907, EPlTAEG00000007005, EPlTAEG00000007031, EPlTAEG00000007187, EPlTAEG00000007234, EPlTAEG00000007238, EPlTAEG00000007294, EPlTAEG00000007423, EPlTAEG00000007592, EPlTAEG00000007679, EPlTAEG00000007778, EPlTAEG00000007812, EPlTAEG00000007888, EPlTAEG00000008012, EPlTAEG00000008169, EPlTAEG00000008191, EPlTAEG00000008601,
EPlTAEG00000008630, EPlTAEG00000008650, EPlTAEG00000008763, EPlTAEG00000008773, EPlTAEG00000008789, EPlTAEG00000008864, EPlTAEG00000008907, EPlTAEG00000008941, EPlTAEG00000009058, EPlTAEG00000009111, EPlTAEG00000009150, EPlTAEG00000009153, EPlTAEG00000009169, EPlTAEG00000009232, EPlTAEG00000009265, EPlTAEG00000009371, EPlTAEG00000009450, EPlTAEG00000009454, EPlTAEG00000009526, EPlTAEG00000009590, TRAES3BF001300020CFD_g, TRAES3BF001600020CFD_g, TRAES3BF006700010CFD_g, TRAES3BF007400030CFD_g, TRAES3BF010100040CFD_g,
TRAES3BF010400340CFD_g, TRAES3BF012700040CFD_g, TRAES3BF015500020CFD_g, TRAES3BF015800010CFD_TG, TRAES3BF016200160CFD_g, TRAES3BF016800100CFD_g, TRAES3BF018800030CFD_g, TRAES3BF021600250CFD_g, TRAES3BF023700020CFD_g, TRAES3BF024600040CFD_g, TRAES3BF024700110CFD_g, TRAES3BF024900030CFD_g, TRAES3BF025700010CFD_g, TRAES3BF029600030CFD_g, TRAES3BF030400140CFD_g, TRAES3BF030500100CFD_g, TRAES3BF031600020CFD_g, TRAES3BF032200070CFD_g, TRAES3BF032400060CFD_TG, TRAES3BF033000060CFD_g, TRAES3BF035900040CFD_g, TRAES3BF036000170CFD_g, TRAES3BF039300180CFD_g, TRAES3BF039400030CFD_g, TRAES3BF039500130CFD_g,
TRAES3BF040200010CFD_g, TRAES3BF041600010CFD_g, TRAES3BF043600100CFD_g, TRAES3BF043700020CFD_g, TRAES3BF044200020CFD_g, TRAES3BF044200190CFD_g, TRAES3BF044400020CFD_TG, TRAES3BF047500100CFD_g, TRAES3BF048700040CFD_g, TRAES3BF048900120CFD_g, TRAES3BF049800140CFD_g, TRAES3BF050600010CFD_g, TRAES3BF050800310CFD_g, TRAES3BF052700300CFD_g, TRAES3BF052700310CFD_g, TRAES3BF056400020CFD_g, TRAES3BF057400130CFD_g, TRAES3BF057600020CFD_g, TRAES3BF057900220CFD_g, TRAES3BF059600040CFD_g, TRAES3BF060100020CFD_g, TRAES3BF060100020CFD_RG, TRAES3BF060400010CFD_g, TRAES3BF060800040CFD_g, TRAES3BF061100020CFD_g,
TRAES3BF063000030CFD_RG, TRAES3BF064900010CFD_g, TRAES3BF066700100CFD_g, TRAES3BF067800060CFD_g, TRAES3BF068600040CFD_g, TRAES3BF072400020CFD_g, TRAES3BF072400040CFD_g, TRAES3BF078000020CFD_g, TRAES3BF080100110CFD_g, TRAES3BF081300020CFD_g, TRAES3BF082100060CFD_g, TRAES3BF083000160CFD_g, TRAES3BF086800010CFD_g, TRAES3BF087100040CFD_g, TRAES3BF087800010CFD_g, TRAES3BF089000040CFD_g, TRAES3BF090400080CFD_g, TRAES3BF094400170CFD_g, TRAES3BF104500020CFD_g, TRAES3BF108600010CFD_TG, TRAES3BF108600070CFD_g, TRAES3BF114300030CFD_g, TRAES3BF114600110CFD_g, TRAES3BF115100050CFD_g, TRAES3BF115300030CFD_g,
TRAES3BF116300010CFD_g, TRAES3BF117500080CFD_g, TRAES3BF135300020CFD_g, TRAES3BF168100050CFD_g, TRAES3BF169000020CFD_g, TRAES3BF171600020CFD_g, TRAES3BF178200010CFD_RG, TRAES3BF222400010CFD_g, TRAES3BF265700010CFD_g, TRAES3BF266400030CFD_TG, TRAES3BF266400040CFD_TG, TRAES3BF267600020CFD_g, TRAES3BF277700010CFD_g, Traes_1AL_0815BD32E, Traes_1AL_0ECE6CCF4, Traes_1AL_10D5A8CE5, Traes_1AL_1ECB80DAF, Traes_1AL_21BDC2BB5, Traes_1AL_28010F812, Traes_1AL_2AA9CB98D, Traes_1AL_31EE3550E, Traes_1AL_3447123F0, Traes_1AL_3622CD05C, Traes_1AL_3BA3303CB, Traes_1AL_3D34ABA52,
Traes_1AL_3DA7CD721, Traes_1AL_4209EF04A, Traes_1AL_5B93FB670, Traes_1AL_5FD3B3577, Traes_1AL_61464BAA6, Traes_1AL_6B8FC4A0A, Traes_1AL_783DB203B, Traes_1AL_85A5BDE5F, Traes_1AL_8B48720BC, Traes_1AL_AA9FEE472, Traes_1AL_AF7071F5C, Traes_1AL_B15921488, Traes_1AL_B3E4C9B23, Traes_1AL_B77576B84, Traes_1AL_D0130DE81, Traes_1AL_D1AF9EF20, Traes_1AL_E5D710B6D, Traes_1AL_F128B50C0, Traes_1AS_0700D86F9, Traes_1AS_0988B4273, Traes_1AS_16E3839BC, Traes_1AS_1DDA1FCAB, Traes_1AS_236B79600, Traes_1AS_25137937E, Traes_1AS_343F208CE,
Traes_1AS_34B6145E5, Traes_1AS_3DE4E2C68, Traes_1AS_520EAE2DD, Traes_1AS_65AA58A5E, Traes_1AS_7746E2A5A, Traes_1AS_8A319EC97, Traes_1AS_95D6767B0, Traes_1AS_986E58F04, Traes_1AS_AE0D0D43F, Traes_1AS_B096F1CF4, Traes_1AS_B1C8BE174, Traes_1AS_E048468BB, Traes_1AS_EC0C21510, Traes_1AS_F098402B4, Traes_1BL_05EB7AD97, Traes_1BL_17A04D624, Traes_1BL_2D80D3C65, Traes_1BL_30CF86D20, Traes_1BL_4D25A4554, Traes_1BL_73E5A673A, Traes_1BL_7EF06A8D1, Traes_1BL_83B495A4A, Traes_1BL_8C045AB78, Traes_1BL_8EA4F6001, Traes_1BL_A0B439644,
Traes_1BL_ABD71C935, Traes_1BL_ACC9DDA86, Traes_1BL_AD5307626, Traes_1BL_BC256BC22, Traes_1BL_C3935E6C9, Traes_1BL_C9DE3E14F, Traes_1BL_CDA467E56, Traes_1BL_D2AEF1364, Traes_1BL_D69920ADC, Traes_1BL_EA3F19D04, Traes_1BL_FF34C01A5, Traes_1BS_12C552EFA, Traes_1BS_16B335F1C, Traes_1BS_1CDBB0B18, Traes_1BS_21C5730C3, Traes_1BS_24DBD38A8, Traes_1BS_311A944E6, Traes_1BS_336C90B81, Traes_1BS_61543B74A, Traes_1BS_66A76DFC2, Traes_1BS_6B5A4BA2F, Traes_1BS_7EF06A8D1, Traes_1BS_7EF06A8D11, Traes_1BS_891923EA9, Traes_1BS_9A3742A3C,
Traes_1BS_9FAA5E026, Traes_1BS_A6A616FA0, Traes_1BS_A6CD7F6E9, Traes_1BS_A8FFC47EB, Traes_1BS_AF81FE0E3, Traes_1BS_F84B94DC8, Traes_1DL_0342B44CD, Traes_1DL_19B4BD837, Traes_1DL_2A6212947, Traes_1DL_37FA0E4BC, Traes_1DL_4A7E40363, Traes_1DL_5B01C66F9, Traes_1DL_5E32DA68D, Traes_1DL_5E32DA68D1, Traes_1DL_85E3887C3, Traes_1DL_A13A0A18B, Traes_1DL_A1DBDA5EB, Traes_1DL_C4792D894, Traes_1DL_CAA9298F0, Traes_1DL_F5EC0E0B8, Traes_1DS_047DA63CE, Traes_1DS_207D8AE77, Traes_1DS_35365657E, Traes_1DS_3EDF0DB87, Traes_1DS_44FA85CBC,
Traes_1DS_49F5D0192, Traes_1DS_69D46C8ED, Traes_1DS_98E4B5472, Traes_1DS_A20A4E400, Traes_1DS_B212BEF3B, Traes_1DS_B212BEF3B1, Traes_1DS_B84467B9B, Traes_1DS_D807145E3, Traes_1DS_DEA870752, Traes_1DS_E3EA37F41, Traes_1DS_FAE249779, Traes_1DS_FD3F65B05, Traes_2AL_00D44BA34, Traes_2AL_026383E0A, Traes_2AL_05DB040EE, Traes_2AL_1A638BE5E, Traes_2AL_1E1B67CF9, Traes_2AL_20C2D79E1, Traes_2AL_2A39D7445, Traes_2AL_35710EDA6, Traes_2AL_4455C1996, Traes_2AL_449131A4A, Traes_2AL_4A8473282, Traes_2AL_5004C7656, Traes_2AL_50DD61AB0,
Traes_2AL_50F72DD28, Traes_2AL_53AA8A76A, Traes_2AL_59DCC909C, Traes_2AL_6A59E3221, Traes_2AL_6AB869605, Traes_2AL_6B6086A7C, Traes_2AL_729CB1040, Traes_2AL_7AD671B50, Traes_2AL_8F14EF2CE, Traes_2AL_9A7C0C781, Traes_2AL_AE2A26BD2, Traes_2AL_B2702445B, Traes_2AL_BB802B9BE, Traes_2AL_BFD8A8148, Traes_2AL_C6EE0A01C, Traes_2AL_D933E5F4A, Traes_2AL_FE1C7ECBA1, Traes_2AL_FE2FD75C6, Traes_2AS_0E225338F, Traes_2AS_2610FD515, Traes_2AS_430426D2B, Traes_2AS_48F5EBFF7, Traes_2AS_537EEA6B2, Traes_2AS_6BBCB64C9, Traes_2AS_7EC007005,
Traes_2AS_7EF06A8D1, Traes_2AS_876519159, Traes_2AS_95E586D43, Traes_2AS_9DC904E50, Traes_2AS_A6E77DEF4, Traes_2AS_A8CCC32D3, Traes_2AS_A98A48472, Traes_2AS_D4BDFE8EC, Traes_2AS_DCF528695, Traes_2AS_E3E54CECC, Traes_2AS_EE37ACF7F, Traes_2BL_076F9177D, Traes_2BL_1EC425C26, Traes_2BL_26F24E716, Traes_2BL_2CE5ABC10, Traes_2BL_2EFC84913, Traes_2BL_3F4E32C2D1, Traes_2BL_4C2A57558, Traes_2BL_5A62BB73D, Traes_2BL_5CE2B0A2D, Traes_2BL_5F0630367, Traes_2BL_6526B0743, Traes_2BL_6D64C6B19, Traes_2BL_76602B381, Traes_2BL_7EF06A8D1,
Traes_2BL_8825A45DA, Traes_2BL_89712DE2D, Traes_2BL_8E1624E11, Traes_2BL_910B5023D, Traes_2BL_9212477E8, Traes_2BL_973928F62, Traes_2BL_9B714C723, Traes_2BL_A6BE13EEF, Traes_2BL_ACF0323B6, Traes_2BL_ADA4918F5, Traes_2BL_AFFD39A58, Traes_2BL_B15F55EBC, Traes_2BL_B59019717, Traes_2BL_C99E1DA48, Traes_2BL_CFCF97611, Traes_2BL_D48F5DDE61, Traes_2BL_D49E9EB26, Traes_2BL_D6F1935BC, Traes_2BL_E2C38B73C, Traes_2BL_E592F41F5, Traes_2BL_E97474D26, Traes_2BL_F17789BA3, Traes_2BL_F4B77B28B, Traes_2BL_F9D8E39E4, Traes_2BS_100054707,
Traes_2BS_10A8CAB27, Traes_2BS_163390FC4, Traes_2BS_17EF3E7AE, Traes_2BS_2C79AE2DE, Traes_2BS_2E4E870EF, Traes_2BS_31F130A79, Traes_2BS_33600A341, Traes_2BS_3B5796B11, Traes_2BS_3B5DE7AF2, Traes_2BS_44F0B2611, Traes_2BS_45D4BEB63, Traes_2BS_486296DE7, Traes_2BS_5E3DB8CA9, Traes_2BS_6574833B9, Traes_2BS_6C8F31D65, Traes_2BS_6F4653ADE, Traes_2BS_778FD15DC, Traes_2BS_79D534D71, Traes_2BS_7C174F31D, Traes_2BS_886917488, Traes_2BS_9BE23ACE9, Traes_2BS_9BF3F0F0D, Traes_2BS_A0122BA46, Traes_2BS_A4DEFEB38, Traes_2BS_AA9FB0CC6,
Traes_2BS_CAA1398DB, Traes_2BS_D1FE7DEBD, Traes_2BS_DCE964DEC, Traes_2DL_0DF79FB00, Traes_2DL_0E4C08BB7, Traes_2DL_2536A1C8C, Traes_2DL_281A19C6F, Traes_2DL_2D3C40C9A, Traes_2DL_34281D9AE, Traes_2DL_415DED284, Traes_2DL_4876690C3, Traes_2DL_4FD242B37, Traes_2DL_7AEA2AF75, Traes_2DL_7CD7D75EE, Traes_2DL_85AFEAF70, Traes_2DL_8759F5993, Traes_2DL_8B2F56924, Traes_2DL_8B87AB74D, Traes_2DL_92C7F474F, Traes_2DL_96746F475, Traes_2DL_9C57022E5, Traes_2DL_A5C248B66, Traes_2DL_BD8048C15, Traes_2DL_C0FF8F111, Traes_2DL_E1D16B3C9,
Traes_2DL_E6CD5A5D0, Traes_2DS_0AFFAC676, Traes_2DS_14DC2B169, Traes_2DS_2B76B0E68, Traes_2DS_3459C1E18, Traes_2DS_432EA86CA, Traes_2DS_594D27EF1, Traes_2DS_5C8E19A0E, Traes_2DS_67E848060, Traes_2DS_7631E4FD0, Traes_2DS_8638B74BF, Traes_2DS_8B0C89E6F, Traes_2DS_97AC5D812, Traes_2DS_B81752301, Traes_2DS_C0C75D1D7, Traes_2DS_C98E30E91, Traes_2DS_D1BD339B9, Traes_2DS_DFADDF6CE, Traes_2DS_E406E1A22, Traes_2DS_E4E7268951, Traes_2DS_E8C9559CD, Traes_2DS_EE17BA910, Traes_2DS_FC958AA5B, Traes_3AL_1B542F920, Traes_3AL_43287C2CB,
Traes_3AL_4695BA515, Traes_3AL_50C6B5BC6, Traes_3AL_627510E36, Traes_3AL_67D92FE8F, Traes_3AL_89066EF1F, Traes_3AL_89A8D8809, Traes_3AL_DB186F6AC, Traes_3AL_E77F7C3EE, Traes_3AL_EFE75B810, Traes_3AL_F7D4CB2D6, Traes_3AL_FE8836E99, Traes_3AS_43073F74C, Traes_3AS_4461EF008, Traes_3AS_48A21EBCE, Traes_3AS_6F27CBC5A, Traes_3AS_7EF06A8D1, Traes_3AS_9A8B4C51B, Traes_3AS_B0827A392, Traes_3AS_DADCAB27A, Traes_3AS_F0C8D9FAC, Traes_3B_1906C5AD2, Traes_3B_65881BE4A, Traes_3B_6DD211B7F, Traes_3B_AEE30B886, Traes_3B_AFA81CB35,
Traes_3B_D94A71C85, Traes_3B_F7C312D9C, Traes_3DL_18A194669, Traes_3DL_218EB7B61, Traes_3DL_38BF9ECAA, Traes_3DL_5AABE9EAE, Traes_3DL_647542868, Traes_3DL_7A7D07B83, Traes_3DL_7EF06A8D1, Traes_3DL_87A1921B5, Traes_3DL_8A3535B0D, Traes_3DL_B7CC1E38E, Traes_3DL_BCAF83D64, Traes_3DL_C00E5FDA9, Traes_3DL_C20F5A242, Traes_3DL_C63B593F8, Traes_3DL_D8FFA5D88, Traes_3DL_D9F92232E, Traes_3DS_0199678F2, Traes_3DS_362F3AA60, Traes_3DS_37F4174C4, Traes_3DS_606683F50, Traes_3DS_6BA59318A, Traes_3DS_711704336, Traes_3DS_7742D32E5,
Traes_3DS_84B2F8D21, Traes_3DS_88F2FE490, Traes_3DS_A65D97407, Traes_3DS_B087BA218, Traes_3DS_C8ABEABD5, Traes_3DS_CEB6ACFB1, Traes_3DS_F9F3AA9B5, Traes_4AL_017DF1937, Traes_4AL_04472899E, Traes_4AL_1003DC98C, Traes_4AL_1103BA939, Traes_4AL_1D8055E75, Traes_4AL_20224E98A, Traes_4AL_270CB8B2F, Traes_4AL_2FC39B934, Traes_4AL_3051E51BE, Traes_4AL_42FD13EC2, Traes_4AL_4A1A719C8, Traes_4AL_58A2BFDB8, Traes_4AL_5B57E68B4, Traes_4AL_5EC1ABB77, Traes_4AL_6CFFB9E2F, Traes_4AL_7541D0C33, Traes_4AL_760B62367, Traes_4AL_7B112634E,
Traes_4AL_7EF06A8D1, Traes_4AL_89EAC5E10, Traes_4AL_8A16D0A1E, Traes_4AL_98292C699, Traes_4AL_A7DEE5A47, Traes_4AL_A817C78D7, Traes_4AL_AD17CDDAD, Traes_4AL_C14FA7916, Traes_4AL_CD55FD398, Traes_4AL_CF66B7BE2, Traes_4AL_D411C0E60, Traes_4AL_D4B405CDE, Traes_4AL_D6A5299A1, Traes_4AL_E4358776D, Traes_4AL_F99FCB25F, Traes_4AS_0C9282F0B, Traes_4AS_10021126E, Traes_4AS_167FECEB8, Traes_4AS_2136C7CE0, Traes_4AS_3EBE9CF13, Traes_4AS_5E8921B35, Traes_4AS_85A2DD5D9, Traes_4AS_91D4C5213, Traes_4AS_9C1CB8D5A, Traes_4AS_CC3C2ED33,
Traes_4AS_E6967DAA8, Traes_4AS_E960B83C6, Traes_4AS_FF5C27E0A, Traes_4BL_0C86BB8F2, Traes_4BL_21D048992, Traes_4BL_225D35079, Traes_4BL_25D8F8279, Traes_4BL_362225B2C, Traes_4BL_45B4B5AE2, Traes_4BL_5F375547F, Traes_4BL_63311E953, Traes_4BL_685E2C80B, Traes_4BL_6B601836D, Traes_4BL_7D37E7483, Traes_4BL_7EBF7B708, Traes_4BL_7EF06A8D1, Traes_4BL_7F7C32A38, Traes_4BL_821C2037B, Traes_4BL_8B3E9186C, Traes_4BL_8E9618E24, Traes_4BL_93F9AAD9A, Traes_4BL_B12EAE358, Traes_4BL_BAFA18B1D, Traes_4BL_DF15F7986, Traes_4BL_F49830790,
Traes_4BS_0BDB0D05C, Traes_4BS_165612CC9, Traes_4BS_197BB1C99, Traes_4BS_282818F64, Traes_4BS_4248F8A2B, Traes_4BS_5811D49B7, Traes_4BS_6DE4F411F, Traes_4BS_753D60475, Traes_4BS_84C9C0C4E, Traes_4BS_916A18BD0, Traes_4BS_9AE107D4C, Traes_4BS_A6C5F790B, Traes_4BS_AD7762B39, Traes_4BS_BDCA9AD4D, Traes_4BS_D48136388, Traes_4BS_D744B7C6A, Traes_4BS_DD10197D5, Traes_4BS_DEACD7F0B, Traes_4BS_E33540282, Traes_4BS_F49948B7B, Traes_4BS_F65ED7D1B, Traes_4DL_0E5AF62E0, Traes_4DL_18F2AAFE1, Traes_4DL_1B0F4214D, Traes_4DL_1F8BA4DF8,
Traes_4DL_2922E43F6, Traes_4DL_2A7895E16, Traes_4DL_34A3FA438, Traes_4DL_4695A1C6A, Traes_4DL_4A295793A, Traes_4DL_827AD9161, Traes_4DL_8D4180F54, Traes_4DL_A17EFB387, Traes_4DL_A43826645, Traes_4DL_A496F2F88, Traes_4DL_A84FCBEF8, Traes_4DL_B7E1C4448, Traes_4DL_B930DA077, Traes_4DL_BEE59401A, Traes_4DL_C2412B1EC, Traes_4DL_E3CDAB32B, Traes_4DL_E3D64F445, Traes_4DL_E5353056A1, Traes_4DL_EAB1F8DBA, Traes_4DL_F25679CC3, Traes_4DL_FDC11FF4E, Traes_4DS_20B4EBBCE, Traes_4DS_214C38862, Traes_4DS_3CD86327C, Traes_4DS_4EB33AD96,
Traes_4DS_665ECA8D8, Traes_4DS_90C3E4FD6, Traes_4DS_94005294B, Traes_4DS_96D5E1B16, Traes_4DS_BBFC26252, Traes_4DS_C19065A90, Traes_4DS_E1180A6E5, Traes_4DS_F0C4FFBA9, Traes_4DS_F0D78C97E, Traes_5AL_1642902C3, Traes_5AL_1C2C44A68, Traes_5AL_1DD952467, Traes_5AL_236DA3851, Traes_5AL_2570FD4B71, Traes_5AL_38E2FD8C5, Traes_5AL_5447B8965, Traes_5AL_5FB638F5E, Traes_5AL_695AA0379, Traes_5AL_7EF06A8D1, Traes_5AL_824B051BA, Traes_5AL_A0BDD061D, Traes_5AL_A9B3F0AE6, Traes_5AL_AA8E88E2C, Traes_5AL_B5B1E46AF, Traes_5AL_C725BC558,
Traes_5AL_D41378346, Traes_5AL_D7A7FF9CA, Traes_5AL_EABE9920D, Traes_5AL_F4F81C76E, Traes_5AL_FC1665DA7, Traes_5AS_189CB59D2, Traes_5AS_2696E750F, Traes_5AS_32BE850F2, Traes_5AS_330E54B6F, Traes_5AS_381655EE4, Traes_5AS_3F02E08F7, Traes_5AS_51689D8AF, Traes_5AS_561BA8D95, Traes_5AS_68BD5FB57, Traes_5AS_7A4C72536, Traes_5AS_808FB4C6A, Traes_5AS_ABB2B2684, Traes_5AS_B9B99F1F2, Traes_5AS_BFA9CA7F2, Traes_5BL_00114E8DE, Traes_5BL_0013BC424, Traes_5BL_02F8B4BFF, Traes_5BL_0684B3A02, Traes_5BL_094637AE3, Traes_5BL_0A18D8C41,
Traes_5BL_1992B070F, Traes_5BL_1B2D89A19, Traes_5BL_1C627A5B2, Traes_5BL_1DDC04E95, Traes_5BL_23BF5DC79, Traes_5BL_28478C1D3, Traes_5BL_299B9E6A7, Traes_5BL_2D50EC294, Traes_5BL_2F8F8CD07, Traes_5BL_3751B3EED, Traes_5BL_38DB82ACF, Traes_5BL_39AF8AC18, Traes_5BL_3C394AF92, Traes_5BL_47A1890B3, Traes_5BL_51E443701, Traes_5BL_571E47BA7, Traes_5BL_5AA8C9A44, Traes_5BL_63BE8E19B, Traes_5BL_6531B3F04, Traes_5BL_654EC9CB5, Traes_5BL_6565F0764, Traes_5BL_6642E2A8B, Traes_5BL_6743793D2, Traes_5BL_6AD1640CB, Traes_5BL_790AA73D2,
Traes_5BL_7A2BA7D0F, Traes_5BL_7A6C3831E, Traes_5BL_7C8F65A5E, Traes_5BL_7EF06A8D1, Traes_5BL_8D16CEDA2, Traes_5BL_8FB30E4F7, Traes_5BL_9581C95D5, Traes_5BL_969A98949, Traes_5BL_9A7C3FB41, Traes_5BL_A64EEA2EE, Traes_5BL_AF29F56C1, Traes_5BL_BC7E2C095, Traes_5BL_C225C85AA, Traes_5BL_C2D1E04AB, Traes_5BL_C5122FD20, Traes_5BL_C72EFF92F, Traes_5BL_C872F2275, Traes_5BL_C9F29F52F, Traes_5BL_CBA32F806, Traes_5BL_D49191D4B, Traes_5BL_DDC2491F7, Traes_5BL_DEA3A6241, Traes_5BL_DF6B75D78, Traes_5BL_EF3CE8FD3, Traes_5BL_FC6D62A99,
Traes_5BS_0B653DCAE, Traes_5BS_26F47C209, Traes_5BS_577D58A57, Traes_5BS_602200716, Traes_5BS_6B6314FF4, Traes_5BS_6E1976090, Traes_5BS_710D95AB5, Traes_5BS_7EF06A8D1, Traes_5BS_965D5D9A4, Traes_5BS_A9F2B65B5, Traes_5BS_B4E639702, Traes_5BS_E03D28B64, Traes_5BS_E1F362C0C, Traes_5BS_F1CCAC02B, Traes_5DL_0BF6684F3, Traes_5DL_101EA7D86, Traes_5DL_11FB72FD9, Traes_5DL_1201CA5D8, Traes_5DL_134E88B2A, Traes_5DL_13931F57D, Traes_5DL_1913CB542, Traes_5DL_1B21D9A26, Traes_5DL_1B98A68E5, Traes_5DL_1D8CB272F, Traes_5DL_1FF6005E4,
Traes_5DL_26A619230, Traes_5DL_28CE15993, Traes_5DL_2D292E1EF, Traes_5DL_4186C5347, Traes_5DL_4343F0BCA, Traes_5DL_4FAF0F3C2, Traes_5DL_5121A93BF, Traes_5DL_5D9A58F00, Traes_5DL_5F97D4DAB, Traes_5DL_6A69A8075, Traes_5DL_75D8DFBA7, Traes_5DL_78767F75C, Traes_5DL_7EF06A8D1, Traes_5DL_7F872A678, Traes_5DL_8AED39C84, Traes_5DL_8D997EA43, Traes_5DL_9269C8E24, Traes_5DL_936EC1B21, Traes_5DL_95900F5DB, Traes_5DL_9BA03B802, Traes_5DL_A00D602EC, Traes_5DL_AC2C71FB3, Traes_5DL_B68F9C403, Traes_5DL_C65153D64, Traes_5DL_DB76DBFA8,
Traes_5DL_E274F1733, Traes_5DL_E3685EE33, Traes_5DL_EB0DFC42B, Traes_5DL_F6CDA1585, Traes_5DL_F8A60AE39, Traes_5DL_FA0200E13, Traes_5DL_FBC023215, Traes_5DL_FCD84F216, Traes_5DS_0B17FFD55, Traes_5DS_2188BE22C, Traes_5DS_392CA35C8, Traes_5DS_3FA446382, Traes_5DS_5143441CB, Traes_5DS_53C23419B, Traes_5DS_6886AAC29, Traes_5DS_7EF06A8D1, Traes_5DS_B420915D1, Traes_5DS_BB37DD47C, Traes_5DS_C4C3DA99A, Traes_5DS_EDFAF1971, Traes_5DS_F4FF9BB2F, Traes_5DS_F8CC90F44, Traes_6AL_17DCD487C, Traes_6AL_1E147D8C3, Traes_6AL_33DE178C5,
Traes_6AL_4281F4E36, Traes_6AL_52624EFBF, Traes_6AL_5402FD7E4, Traes_6AL_6C83EA2A1, Traes_6AL_6D310D2B0, Traes_6AL_6EA52C7E6, Traes_6AL_78AE4531C, Traes_6AL_7EF06A8D1, Traes_6AL_8360ABFA1, Traes_6AL_8A3670D39, Traes_6AL_A56BC8D85, Traes_6AL_AEACFAAA3, Traes_6AL_AF2F7C5CE, Traes_6AL_B1BBBE216, Traes_6AL_B5378EFF4, Traes_6AL_CD98CBF34, Traes_6AL_D2DD54576, Traes_6AL_DDF2EBF31, Traes_6AL_F16B94218, Traes_6AL_F409C488B, Traes_6AS_03C74D122, Traes_6AS_2BE75B8ED, Traes_6AS_359D82457, Traes_6AS_4076F2331, Traes_6AS_6EE0B0E1D,
Traes_6AS_73CB61716, Traes_6AS_73F7BEB90, Traes_6AS_7A9A07B40, Traes_6AS_9642F1BD8, Traes_6AS_B801EA659, Traes_6AS_D41E09D9F, Traes_6AS_E48EF5A7A, Traes_6AS_EAE7F2FC4, Traes_6AS_F46F051E5, Traes_6AS_F5FCFE41A, Traes_6AS_FA7234B20, Traes_6BL_0991C0FA9, Traes_6BL_30ACE5681, Traes_6BL_30CAC7928, Traes_6BL_4099B39EF, Traes_6BL_5A8262B9F, Traes_6BL_5B613F9E5, Traes_6BL_5BF88A3BB, Traes_6BL_5ED9D6DEF, Traes_6BL_63FBD69E1, Traes_6BL_6E59E31A9, Traes_6BL_738BF6BBD, Traes_6BL_7863DA66A, Traes_6BL_7EF06A8D1, Traes_6BL_A04A371D0,
Traes_6BL_A84AC0A28, Traes_6BL_A8A2C574A, Traes_6BL_B2C1502D0, Traes_6BL_BBFD955CC, Traes_6BL_CC009B78A, Traes_6BL_D94055950, Traes_6BL_EF428EFF2, Traes_6BL_EF5161860, Traes_6BL_F914C4C3A, Traes_6BS_1155DB1BE, Traes_6BS_16C871CEA, Traes_6BS_3ED9B4689, Traes_6BS_4F10EAF69, Traes_6BS_542961EA4, Traes_6BS_612E85484, Traes_6BS_6C405C1A9, Traes_6BS_826257F1B, Traes_6BS_8FE08E173, Traes_6BS_9226FBE33, Traes_6BS_9289F3610, Traes_6BS_9C3CCC2C1, Traes_6BS_B0EF3618D, Traes_6BS_B2F666D2C, Traes_6BS_B91B55B00, Traes_6BS_C6B49DD3D,
Traes_6BS_E52059EA3, Traes_6DL_114D4EE5A, Traes_6DL_12B2487BC, Traes_6DL_2A8470A5D, Traes_6DL_2F10CE849, Traes_6DL_3A42E1C80, Traes_6DL_3E0EBD8FB, Traes_6DL_3E366F9F0, Traes_6DL_3E366F9F01, Traes_6DL_4BEB993D5, Traes_6DL_6053585B3, Traes_6DL_6EC763C47, Traes_6DL_72A70B0D8, Traes_6DL_8C9332DE8, Traes_6DL_8F00A6328, Traes_6DL_94DCF0B70, Traes_6DL_961B6AFC5, Traes_6DL_9A2E209E1, Traes_6DL_A48AB792D, Traes_6DL_B9F81F7EC, Traes_6DL_BAB9FB31A, Traes_6DL_C8D810742, Traes_6DL_CC47E7142, Traes_6DL_D1CD96D62, Traes_6DL_D314042B6,
Traes_6DL_DEFA8C4C9, Traes_6DL_E84B04F49, Traes_6DL_EAC2C119B, Traes_6DL_F47CFC6D9, Traes_6DS_201BB5F54, Traes_6DS_20F275E2C, Traes_6DS_3B66E5595, Traes_6DS_642B215C8, Traes_6DS_7D8062262, Traes_6DS_8B1C9EEB7, Traes_6DS_9505104E9, Traes_6DS_9505104E91, Traes_6DS_9B4A151ED, Traes_6DS_9E811E5DD, Traes_6DS_9E811E5DD1, Traes_6DS_A6B89FCF4, Traes_6DS_B2B1F9FBC, Traes_6DS_B3BD3031B, Traes_6DS_BA41961BE, Traes_6DS_D82A14413, Traes_6DS_DD7B29152, Traes_6DS_E8AEB352A, Traes_7AL_0079B785F, Traes_7AL_30489FF9B, Traes_7AL_30489FF9B1,
Traes_7AL_30489FF9B2, Traes_7AL_32CF2D494, Traes_7AL_32CF2D4941, Traes_7AL_35A2A1ABB, Traes_7AL_50EA0D765, Traes_7AL_53C55DC84, Traes_7AL_568CD2400, Traes_7AL_5D8A7ACA8, Traes_7AL_639740846, Traes_7AL_6BDC0C3EA, Traes_7AL_72A908F12, Traes_7AL_7EB3F233A, Traes_7AL_845FF9388, Traes_7AL_92D8F28E9, Traes_7AL_A435769E4, Traes_7AL_B0111675A, Traes_7AL_BAC282382, Traes_7AL_ED205638C, Traes_7AL_F0E04F6F0, Traes_7AL_F0FC9571E, Traes_7AL_F9127BBC5, Traes_7AL_FD64090E6, Traes_7AS_0892FB1A3, Traes_7AS_15078CC8B, Traes_7AS_2194F4C04,
Traes_7AS_227CBF93D, Traes_7AS_23AF72FA1, Traes_7AS_461F81E0F, Traes_7AS_50F8F1BD5, Traes_7AS_519AD0F02, Traes_7AS_5C324BE40, Traes_7AS_63D8B30B3, Traes_7AS_768A4F06F, Traes_7AS_87D068627, Traes_7AS_91BAEC4B1, Traes_7AS_91BAEC4B11, Traes_7AS_92DBFAC83, Traes_7AS_9889BB0FC, Traes_7AS_B3FA4468A, Traes_7AS_BAE1C8CEE, Traes_7AS_D114D49AD, Traes_7AS_DB7E8E4FF, Traes_7BL_1B8D3C2C4, Traes_7BL_26B5F81E0, Traes_7BL_2DBBD7571, Traes_7BL_2DBBD75711, Traes_7BL_345A338E3, Traes_7BL_357D2CB7B, Traes_7BL_455C22003, Traes_7BL_54EC4FDEE,
Traes_7BL_5A99A6A24, Traes_7BL_5C4854227, Traes_7BL_64A1E7C6A, Traes_7BL_8E206460B, Traes_7BL_A695A73D4, Traes_7BL_B2D191807, Traes_7BL_D394615BD, Traes_7BL_D59D5005E, Traes_7BL_F590C0638, Traes_7BL_FE41B5089, Traes_7BS_01D1666F6, Traes_7BS_110399D6A, Traes_7BS_1B563F88F, Traes_7BS_23C12D407, Traes_7BS_2AA2547AC, Traes_7BS_653B8F9781, Traes_7BS_6FD97653F, Traes_7BS_81C45A502, Traes_7BS_9D1E05CB7, Traes_7BS_ACE79F88C, Traes_7BS_B54492B69, Traes_7BS_B6D10760B, Traes_7BS_C655E6C9B, Traes_7BS_DA5EE1BE2, Traes_7BS_EC4604E92,
Traes_7BS_FCB72A3FA, Traes_7BS_FE0AC4E45, Traes_7DL_15020AF95, Traes_7DL_3CA55A18E, Traes_7DL_4B936BD0A, Traes_7DL_5DEAEEBF6, Traes_7DL_62ADC1432, Traes_7DL_731D082AC, Traes_7DL_85376794B, Traes_7DL_857BEA7E5, Traes_7DL_A00C4C0C4, Traes_7DL_B711586A1, Traes_7DL_D306C0C55, Traes_7DL_D306C0C551, Traes_7DL_ED22288C5, Traes_7DS_0FA3AE336, Traes_7DS_1A819E48F, Traes_7DS_76515C538, Traes_7DS_7E6A8A75F, Traes_7DS_7E9BF82C6, Traes_7DS_84B53356C, Traes_7DS_88E13F45E, Traes_7DS_8D518C81D, Traes_7DS_989147E2F, Traes_7DS_9EBE4A61A,
Traes_7DS_A9DCF5F38, Traes_7DS_B50AA821A, Traes_7DS_BBDA65DB6, Traes_7DS_D0996C347, Traes_7DS_D53C39769, Traes_7DS_F57A233B7
